A KEGG organism pathway
Organism: Terrihabitans soli (Prokaryotes > Bacteria > Alphaproteobacteria > Terrihabitans)
Projected from a reference pathway through KEGG orthologs, so not all of it need apply to this organism.

[Reaction sequence 1]
1) L-Serine <=> O-Acetyl-L-serine. L-Serine + Acetyl-CoA <=> O-Acetyl-L-serine + CoA (R00586, EC 2.3.1.30). Catalysed by serine O-acetyltransferase: cysE (IZ6_20290).
2) O-Acetyl-L-serine + Hydrogen sulfide => L-Cysteine. O-Acetyl-L-serine + Hydrogen sulfide <=> L-Cysteine + Acetate (R00897, EC 2.5.1.47). Catalysed by cysteine synthase: IZ6_14090, IZ6_31580.

[Reaction sequence 2 (genes listed for only part of it)]
1) L-Aspartate => 4-Phospho-L-aspartate. ATP + L-Aspartate <=> ADP + 4-Phospho-L-aspartate (R00480, EC 2.7.2.4). Catalysed by aspartate kinase: IZ6_04660.
2) 4-Phospho-L-aspartate => L-Aspartate 4-semialdehyde. L-Aspartate 4-semialdehyde + Orthophosphate + NADP+ <=> 4-Phospho-L-aspartate + NADPH + H+ (R02291, EC 1.2.1.11). Catalysed by aspartate-semialdehyde dehydrogenase: asd (IZ6_01870).
3) L-Aspartate 4-semialdehyde <=> L-Homoserine. L-Homoserine + NAD+ <=> L-Aspartate 4-semialdehyde + NADH + H+ (R01773, EC 1.1.1.3). Catalysed by homoserine dehydrogenase: hom (IZ6_16330). Alternatively: L-Homoserine + NADP+ <=> L-Aspartate 4-semialdehyde + NADPH + H+ (R01775, EC 1.1.1.3). Catalysed by homoserine dehydrogenase: hom.
4) L-Homoserine <=> O-Succinyl-L-homoserine. Succinyl-CoA + L-Homoserine <=> CoA + O-Succinyl-L-homoserine (R01777, EC 2.3.1.46). Catalysed by homoserine O-acetyltransferase/O-succinyltransferase: metX (IZ6_02800).
5) O-Succinyl-L-homoserine => L-Cystathionine. Reaction R03260. No gene is listed for this step.
6) From the product of step 3: L-Homoserine => O-Phospho-L-homoserine. Reaction R01771. No gene is listed for this step.
7) O-Phospho-L-homoserine => L-Cystathionine. Reaction R13363. No gene is listed for this step.
8) L-Cystathionine => L-Homocysteine. L-Cystathionine + H2O <=> L-Homocysteine + Ammonia + Pyruvate (R01286, EC 4.4.1.13). Catalysed by cysteine-S-conjugate beta-lyase: metC (IZ6_15320).
9) L-Homocysteine => L-Methionine. 5-Methyltetrahydrofolate + L-Homocysteine <=> Tetrahydrofolate + L-Methionine (R00946, EC 2.1.1.13). Catalysed by 5-methyltetrahydrofolate--homocysteine methyltransferase: IZ6_30020. Alternatively: 5-Methyltetrahydropteroyltri-L-glutamate + L-Homocysteine <=> Tetrahydropteroyltri-L-glutamate + L-Methionine (R04405, EC 2.1.1.14). Catalysed by 5-methyltetrahydropteroyltriglutamate--homocysteine methyltransferase: metE (IZ6_30790).

[Reaction sequence 3 (genes listed for only part of it)]
1) L-Methionine => S-Adenosyl-L-methionine. Orthophosphate + Diphosphate + S-Adenosyl-L-methionine <=> ATP + L-Methionine + H2O (R00177, EC 2.5.1.6). Catalysed by S-adenosylmethionine synthetase: metK (IZ6_00230).
2) S-Adenosyl-L-methionine => S-Adenosyl-L-homocysteine. S-Adenosyl-L-methionine + DNA cytosine <=> S-Adenosyl-L-homocysteine + 5-Methylcytosine in DNA (R04858, EC 2.1.1.37). Catalysed by DNA (cytosine-5)-methyltransferase 1: IZ6_07540, IZ6_12450.
3) S-Adenosyl-L-homocysteine => L-Homocysteine. S-Adenosyl-L-homocysteine + H2O <=> Adenosine + L-Homocysteine (R00192, EC 3.13.2.1). Catalysed by adenosylhomocysteinase: ahcY (IZ6_28480).
4) L-Serine + L-Homocysteine => L-Cystathionine. Reaction R01290. No gene is listed for this step.

[Further reactions]
* 5'-Methylthioadenosine => 5-Methylthio-D-ribose. 5'-Methylthioadenosine + H2O <=> Adenine + 5-Methylthio-D-ribose (R01401, EC 3.2.2.9). Catalysed by adenosylhomocysteine nucleosidase: IZ6_13360.
* 5'-Methylthioadenosine => S-Methyl-5-thio-D-ribose 1-phosphate. 5'-Methylthioadenosine + Orthophosphate <=> Adenine + S-Methyl-5-thio-D-ribose 1-phosphate (R01402, EC 2.4.2.28). Catalysed by purine-nucleoside/S-methyl-5'-thioadenosine phosphorylase / adenosine deaminase: IZ6_08460.
* S-Adenosyl-L-homocysteine => S-Ribosyl-L-homocysteine. S-Adenosyl-L-homocysteine + H2O <=> S-Ribosyl-L-homocysteine + Adenine (R00194, EC 3.2.2.9). Catalysed by adenosylhomocysteine nucleosidase: IZ6_13360.
* Methanethiol => L-Methionine. O-Acetyl-L-homoserine + Methanethiol <=> L-Methionine + Acetate (R00651, EC 2.5.1.49). Catalysed by O-acetylhomoserine (thiol)-lyase: IZ6_13330.
* L-Homoserine => O-Acetyl-L-homoserine. Acetyl-CoA + L-Homoserine <=> CoA + O-Acetyl-L-homoserine (R01776, EC 2.3.1.31). Catalysed by homoserine O-acetyltransferase/O-succinyltransferase: metX.
* O-Acetyl-L-homoserine => L-Homocysteine. O-Acetyl-L-homoserine + Hydrogen sulfide <=> L-Homocysteine + Acetate (R01287, EC 2.5.1.49). Catalysed by O-acetylhomoserine (thiol)-lyase: IZ6_13330.
* O-Acetyl-L-homoserine => L-Homocysteine. O-Acetyl-L-homoserine + Thiosulfate + Thioredoxin + H+ <=> L-Homocysteine + Sulfite + Thioredoxin disulfide + Acetate (R02026). Catalysed by O-acetylhomoserine (thiol)-lyase: IZ6_13330.
* 2-Oxobutanoate <=> (S)-2-Aminobutanoate. (S)-2-Aminobutanoate + 2-Oxoglutarate <=> 2-Oxobutanoate + L-Glutamate (R10991, EC 2.6.1.42). Catalysed by branched-chain amino acid aminotransferase: IZ6_08580.
* (S)-2-Aminobutanoate => gamma-L-Glutamyl-L-2-aminobutyrate. ATP + L-Glutamate + (S)-2-Aminobutanoate <=> ADP + Orthophosphate + gamma-L-Glutamyl-L-2-aminobutyrate (R10993, EC 6.3.2.2). Catalysed by glutamate---cysteine ligase: gshA (IZ6_24140).
* gamma-L-Glutamyl-L-2-aminobutyrate => Ophthalmate. ATP + gamma-L-Glutamyl-L-2-aminobutyrate + Glycine <=> ADP + Orthophosphate + Ophthalmate (R10994, EC 6.3.2.3). Catalysed by glutathione synthase: gshB (IZ6_28880).
* O-Succinyl-L-homoserine => L-Homocysteine. O-Succinyl-L-homoserine + Hydrogen sulfide <=> L-Homocysteine + Succinate (R01288, EC 2.5.1.-). Catalysed by O-succinylhomoserine sulfhydrylase: metZ (IZ6_26850).
* L-Cysteine <=> Pyruvate. L-Cysteine + H2O <=> Hydrogen sulfide + Pyruvate + Ammonia (R00782, EC 4.4.1.13). Catalysed by cysteine-S-conjugate beta-lyase: metC.
* 3-Sulfino-L-alanine => 3-Sulfinylpyruvate. 3-Sulfino-L-alanine + 2-Oxoglutarate <=> 3-Sulfinylpyruvate + L-Glutamate (R02619, EC 2.6.1.1). Catalysed by aspartate aminotransferase: aatA3 (IZ6_21810).
* Mercaptopyruvate => Pyruvate. Mercaptopyruvate + Thioredoxin <=> Hydrogen sulfide + Pyruvate + Thioredoxin disulfide (R03105, EC 2.8.1.2). Catalysed by thiosulfate/3-mercaptopyruvate sulfurtransferase: IZ6_15340.
* L-Cysteine <=> Mercaptopyruvate. L-Cysteine + 2-Oxoglutarate <=> Mercaptopyruvate + Glutamate (R00896, EC 2.6.1.1). Catalysed by aspartate aminotransferase: aatA3.
* L-Cysteate <=> 3-Sulfopyruvate. L-Cysteate + 2-Oxoglutarate <=> 3-Sulfopyruvate + L-Glutamate (R02433, EC 2.6.1.1). Catalysed by aspartate aminotransferase: aatA3.
* L-Cystine => Thiocysteine. L-Cystine + H2O <=> Pyruvate + Ammonia + Thiocysteine (R02408, EC 4.4.1.13). Catalysed by cysteine-S-conjugate beta-lyase: metC.
* O-Phospho-L-serine <=> 3-Phosphonooxypyruvate. O-Phospho-L-serine + 2-Oxoglutarate <=> 3-Phosphonooxypyruvate + L-Glutamate (R04173, EC 2.6.1.52). Catalysed by phosphoserine aminotransferase: serC (IZ6_06350).
* 3-Phosphonooxypyruvate <=> 3-Phospho-D-glycerate. 3-Phospho-D-glycerate + NAD+ <=> 3-Phosphonooxypyruvate + NADH + H+ (R01513, EC 1.1.1.95). Catalysed by D-3-phosphoglycerate dehydrogenase / 2-oxoglutarate reductase: serA (IZ6_06360).
* O-Phospho-L-serine => L-Cysteine. O-Phospho-L-serine + Hydrogen sulfide <=> L-Cysteine + Orthophosphate (R07274, EC 2.5.1.47). Catalysed by cysteine synthase: IZ6_14090, IZ6_31580.
* (2R)-3-Sulfolactate <=> 3-Sulfopyruvate. (2R)-3-Sulfolactate + NAD+ <=> 3-Sulfopyruvate + NADH + H+ (R07136, EC 1.1.1.37). Catalysed by malate dehydrogenase: mdh_1 (IZ6_01760).

The pathway described above: Cysteine and methionine metabolism - Terrihabitans soli
KEGG pathway tso00270
Class: Metabolism > Amino acid metabolism

[Modules complete in this genome]
* Cysteine biosynthesis, serine => cysteine (M00021)
